Organism: Oryza alta
Source: MapMan bin assignment (PLAZA 5.0)

Genes assigned to this bin (14):
GWHGAZTO073696, GWHGAZTO098666, GWHGAZTO084013, GWHGAZTO088907, GWHGAZTO084014, GWHGAZTO035094, GWHGAZTO049550, GWHGAZTO082881, GWHGAZTO031783, GWHGAZTO033910, GWHGAZTO035092, GWHGAZTO045770, GWHGAZTO052257, GWHGAZTO096145

MapMan bin: Solute transport > carrier-mediated transport > DMT superfamily > solute transporter (TPPT)
Identifier: 24.2.1.7
Parent bin: Solute transport > carrier-mediated transport > DMT superfamily
